L-tryptophan biosynthesis in Leptospira fainei serovar Hurstbridge str. BUT 6

Class: Amino-acid biosynthesis. Proteins placed by automatic annotation (unreviewed entries).

Sub-pathway: L-tryptophan from chorismate
Step 1 of 5: anthranilate synthase (EC 4.1.3.27). Genes: trpE_2 (LEP1GSC058_3706, S3UTW0)
  chorismate + L-glutamine = anthranilate + pyruvate + L-glutamate + H(+) [RHEA:21732]
Step 2 of 5: anthranilate phosphoribosyltransferase (EC 2.4.2.18). Genes: trpD (LEP1GSC058_1532, S3UX45)
  N-(5-phospho-beta-D-ribosyl)anthranilate + diphosphate = 5-phospho-alpha-D-ribose 1-diphosphate + anthranilate [RHEA:11768]
Step 3 of 5: phosphoribosylanthranilate isomerase (EC 5.3.1.24). Genes: trpF (LEP1GSC058_2265, S3V1M2)
  N-(5-phospho-beta-D-ribosyl)anthranilate = 1-(2-carboxyphenylamino)-1-deoxy-D-ribulose 5-phosphate [RHEA:21540]
Step 4 of 5: indole-3-glycerol-phosphate synthase (EC 4.1.1.48). Genes: trpC (LEP1GSC058_2388, S3V114)
  1-(2-carboxyphenylamino)-1-deoxy-D-ribulose 5-phosphate + H(+) = (1S,2R)-1-C-(indol-3-yl)glycerol 3-phosphate + CO2 + H2O [RHEA:23476]
Step 5 of 5: tryptophan synthase (EC 4.2.1.20). Genes: trpA (LEP1GSC058_1563, S3V2U6), trpB (LEP1GSC058_1565, S3VED2)
  (1S,2R)-1-C-(indol-3-yl)glycerol 3-phosphate + L-serine = D-glyceraldehyde 3-phosphate + L-tryptophan + H2O [RHEA:10532]
